L-arginine biosynthesis in Amazonocrinis nigriterrae CENA67

Class: Amino-acid biosynthesis. Proteins placed by automatic annotation (unreviewed entries).

Sub-pathway: N(2)-acetyl-L-ornithine from L-glutamate
Step 1 of 4: amino-acid N-acetyltransferase (EC 2.3.1.1); glutamate N-acetyltransferase (EC 2.3.1.35). Genes: argJ (I8748_32785, A0A8J7I080)
  L-glutamate + acetyl-CoA = N-acetyl-L-glutamate + CoA + H(+) [RHEA:24292]
  N(2)-acetyl-L-ornithine + L-glutamate = N-acetyl-L-glutamate + L-ornithine [RHEA:15349]
Step 2 of 4: acetylglutamate kinase (EC 2.7.2.8). Genes: argB (I8748_09985, A0A8J7L8Y9)
  N-acetyl-L-glutamate + ATP = N-acetyl-L-glutamyl 5-phosphate + ADP [RHEA:14629]
Step 3 of 4: N-acetyl-gamma-glutamyl-phosphate reductase (EC 1.2.1.38). Genes: argC (I8748_16835, A0A8J7LAA0)
  N-acetyl-L-glutamate 5-semialdehyde + phosphate + NADP(+) = N-acetyl-L-glutamyl 5-phosphate + NADPH + H(+) [RHEA:21588]
Step 4 of 4: acetylornithine transaminase (EC 2.6.1.11). Genes: argD (I8748_08020, A0A8J7HM21)
  N(2)-acetyl-L-ornithine + 2-oxoglutarate = N-acetyl-L-glutamate 5-semialdehyde + L-glutamate [RHEA:18049]

Sub-pathway: carbamoyl phosphate from bicarbonate
Step 1 of 1: carbamoyl-phosphate synthase (glutamine-hydrolyzing) (EC 6.3.5.5). Genes: carA (I8748_11450, A0A8J7HS85)
  hydrogencarbonate + L-glutamine + 2 ATP + H2O = carbamoyl phosphate + L-glutamate + 2 ADP + phosphate + 2 H(+) [RHEA:18633]
  L-glutamine + H2O = L-glutamate + NH4(+) [RHEA:15889]
Step 1 of 1: carbamoyl-phosphate synthase (glutamine-hydrolyzing) (EC 6.3.5.5); carbamoyl-phosphate synthase (ammonia) (EC 6.3.4.16). Genes: carB (I8748_19155, A0A8J7L9L1)
  hydrogencarbonate + L-glutamine + 2 ATP + H2O = carbamoyl phosphate + L-glutamate + 2 ADP + phosphate + 2 H(+) [RHEA:18633]
  hydrogencarbonate + NH4(+) + 2 ATP = carbamoyl phosphate + 2 ADP + phosphate + 2 H(+) [RHEA:18029]

Sub-pathway: L-arginine from L-ornithine and carbamoyl phosphate
Step 2 of 3: argininosuccinate synthase (EC 6.3.4.5). Genes: argG (I8748_07830, A0A8J7HQZ1)
  L-citrulline + L-aspartate + ATP = 2-(N(omega)-L-arginino)succinate + AMP + diphosphate + H(+) [RHEA:10932]
Step 3 of 3: argininosuccinate lyase (EC 4.3.2.1). Genes: argH (I8748_07115, A0A8J7HLR7)
  2-(N(omega)-L-arginino)succinate = fumarate + L-arginine [RHEA:24020]
